tRNA modification in Candidatus Nitrosocosmicus oleophilus MY3

Genome GCF_000802205.1 (Nitrososphaerota); 28 of 67 orthologous groups present.

- MiaB, tRNA A37 methylthiotransferase MiaB (COG0621; EC 2.8.4.3): NMY3_RS09945 (WP_196815718.1, 535 aa)
- TsaC, tRNA A37 threonylcarbamoyladenosine synthetase subunit TsaC/SUA5/YrdC (COG0009; EC 2.7.7.87): NMY3_RS13800 (WP_196816402.1, 209 aa)
- TsaD, tRNA A37 threonylcarbamoyltransferase TsaD (COG0533; EC 2.3.1.234): NMY3_RS04145 (WP_231100242.1, 345 aa)
- Bud32, tRNA A37 threonylcarbamoyltransferase component Bud32 (COG3642): NMY3_RS04155 (WP_196817670.1, 208 aa), NMY3_RS08975 (WP_196815553.1, 233 aa)
- Pcc1, tRNA A37 threonylcarbamoyladenosine modification (KEOPS) complex,  Pcc1 subunit (COG2892): NMY3_RS03285 (WP_196817519.1, 102 aa)
- TrmB, tRNA G46 N7-methylase TrmB (COG0220; EC 2.1.1.33): NMY3_RS03580 (WP_196817569.1, 803 aa), NMY3_RS12260 (WP_231100052.1, 190 aa)
- MnmA, tRNA U34 2-thiouridine synthase MnmA/TrmU, contains the PP-loop ATPase domain (COG0482; EC 2.8.1.13): NMY3_RS08410 (WP_196818508.1, 363 aa)
- QueC, 7-cyano-7-deazaguanine synthase (queuosine biosynthesis) (COG0603; EC 6.3.4.20): NMY3_RS02225 (WP_196817326.1, 243 aa)
- QueD, 6-pyruvoyl-tetrahydropterin synthase (COG0720; EC 4.1.2.50): NMY3_RS01955 (WP_231100181.1, 261 aa)
- QueE, 7-carboxy-7-deazaguanine synthase NrdG/QueE (COG0602; EC:4.3.99.3): NMY3_RS02220 (WP_196817325.1, 269 aa)
- CCA1, tRNA nucleotidyltransferase (CCA-adding enzyme) (COG1746; EC 2.7.7.72): NMY3_RS02020 (WP_196817293.1, 467 aa)
- Cgi121, tRNA threonylcarbamoyladenosine modification (KEOPS) complex,  Cgi121 subunit (COG1617): NMY3_RS13790 (WP_196816400.1, 176 aa)
- Gcd14, tRNA A58 N-methylase Trm61 (COG2519; EC 2.1.1.220): NMY3_RS12865 (WP_196816246.1, 255 aa)
- Pus10, tRNA U54 and U55 pseudouridine synthase Pus10 (COG1258; EC 5.4.99.25): NMY3_RS10350 (WP_231100008.1, 310 aa)
- SEN2, tRNA splicing endonuclease subunit SEN34 (COG1676; EC 4.6.1.16): NMY3_RS10415 (WP_231100012.1, 184 aa), NMY3_RS13190 (WP_196816296.1, 230 aa)
- Tan1, tRNA(Ser,Leu) C12 N-acetylase TAN1, contains THUMP domain (COG1818): NMY3_RS13795 (WP_196816401.1, 175 aa)
- Tgt, Queuine/archaeosine tRNA-ribosyltransferase (COG0343; EC 2.4.2.29): NMY3_RS03665 (WP_231100221.1, 519 aa)
- TiaS, tRNA(Ile2) C34 agmatinyltransferase TiaS (COG1571; EC 6.3.4.22): NMY3_RS02155 (WP_196817315.1, 461 aa)
- TilS, tRNA(Ile)-lysidine synthase TilS/MesJ or tRNA-C32 2-thiocytidine synthase TtcA (COG0037; EC 6.3.4.19;EC 2.8.1.-): NMY3_RS15700 (WP_196816747.1, 314 aa)
- Trm4, tRNA-C34 or C48 C5-methylase Trm4/Trm9 (COG0144; EC:2.1.1.229;EC 2.1.1.-): NMY3_RS06245 (WP_196818055.1, 378 aa)
- Trm5, tRNA-G37 N-methylase Trm5 (COG2520; EC 2.1.1.228): NMY3_RS08640 (WP_196815490.1, 281 aa)
- Trm7, tRNA-C32/G34 (ribose-2'-O)-methylase Trm7 (COG0293; EC 2.1.1.205): NMY3_RS14725 (WP_196816566.1, 200 aa)
- CmoB, tRNA-U34 carboxymethyltransferase CmoB (COG0500; EC 2.5.1.-): NMY3_RS00920 (WP_196817086.1, 205 aa), NMY3_RS13690 (WP_196816383.1, 348 aa)
- TrmR, tRNA 5-hydroxyU34 O-methylase TrmR/YrrM (COG4122; EC 2.1.1.-): NMY3_RS06180 (WP_196818044.1, 217 aa)
- Trm1, tRNA-G26 N,N-dimethylase Trm1 (COG1867; EC 2.1.1.216): NMY3_RS09900 (WP_196815711.1, 411 aa)
- TruB, tRNA-U55 pseudouridine synthase TruB (COG0130; EC 5.4.99.25): NMY3_RS08575 (WP_196815480.1, 349 aa)
- TruD, tRNA(Glu) U13 pseudouridine synthase TruD (COG0585; EC 5.4.99.27): NMY3_RS15560 (WP_196816722.1, 426 aa)
- Tyw1, Wyosine [tRNA(Phe)-imidazoG37] synthetase (COG0731; EC 4.1.3.44): NMY3_RS08330 (WP_196815439.1, 343 aa)
Not found in this genome: DusA (COG0042), MiaA (COG0324), MiaE (COG4445), TsaB (COG1214), TsaE (COG0802), TcdA (COG1179), Trm11 (COG1041), TrmD (COG0336), MnmC (COG4121), MnmE (COG0486), MnmG (COG0445), PcnB (COG0617), QueA (COG0809), QueFC (COG0780), QueG (COG1600), SelU (COG2603), SpoU (COG0566), TadA (COG0590), RluF (COG1187), Thg1 (COG4021), TmcA (COG1444), TmcAL (COG1323), Trl1 (COG5324), TrmA (COG2265), TrmFO (COG1206), TrmJ (COG0565), Dcm (COG0270), CmoM (COG2227), TapT (COG1187), TrmK (COG2384), TrmL (COG0219), TrmN6 (COG4123), TrmO (COG1720), TrmY (COG1901), Trm10 (COG2419), Trm14 (COG0116), TruA (COG0101), Tyw3 (COG1590),  (COG2117)
